GMP biosynthesis in Niallia circulans

Class: Purine metabolism. Proteins placed by automatic annotation (unreviewed entries).

Sub-pathway: GMP from XMP (L-Gln route)
Step 1 of 1: GMP synthase (glutamine-hydrolyzing) (EC 6.3.5.2). Genes: guaA (ABW02_16545, A0A0J1IGT3)
  XMP + L-glutamine + ATP + H2O = GMP + L-glutamate + AMP + diphosphate + 2 H(+) [RHEA:11680]
